Methionine and cysteine metabolism in Coprococcus comes ERR1022290
Subsystem of AGORA2 Coprococcus comes ERR1022290, a genome-scale metabolic model of Coprococcus comes ERR1022290, version 2.01. It holds 17 reactions and 16 genes.

1. S-adenosylhomocysteine nucleosidase reversible, EC 3.2.2.9
   S-Adenosyl-L-homocysteine + H2O ⇌ Adenine + S-Ribosyl-L-homocysteine  (cytosol)
   Genes: (ERR1022290.contigs.RAST.CDS.2133 or ERR1022290.contigs.RAST.CDS.2689) and (ERR1022290.contigs.RAST.CDS.2689 or ERR1022290.contigs.RAST.CDS.2133)

2. S-ribosylhomocysteine cleavage enzyme, EC 4.4.1.21
   S-Ribosyl-L-homocysteine → 4,5-dihydroxy-2,3-pentanedione + L-homocysteine  (cytosol)
   Genes: ERR1022290.contigs.RAST.CDS.905

3. O-Acetyl-L-homoserine acetate-lyase, EC 2.5.1.49
   O-Acetyl-L-homoserine + Reduced thioredoxin + thiosulfate(2-) ⇌ Acetate + H+ + L-homocysteine + Sulfite + Oxidized thioredoxin  (cytosol)
   Genes: ERR1022290.contigs.RAST.CDS.1451 or ERR1022290.contigs.RAST.CDS.357

4. cysteine synthase (Thiosulfate), EC 2.5.1.47
   O-Acetyl-L-serine + Reduced thioredoxin + thiosulfate(2-) ⇌ Acetate + L-cysteine + H+ + Sulfite + Oxidized thioredoxin  (cytosol)
   Genes: ERR1022290.contigs.RAST.CDS.405

5. Cysteine Desulfhydrase, EC 4.4.1.1
   L-cysteine + H2O → Hydrogen sulfide + Ammonium + Pyruvate  (cytosol)
   Genes: ERR1022290.contigs.RAST.CDS.1177

6. O-acetylhomoserine (thiol)-lyase, EC 2.5.1.49
   O-Acetyl-L-homoserine + Hydrogen sulfide → Acetate + H+ + L-homocysteine  (cytosol)
   Genes: ERR1022290.contigs.RAST.CDS.357 or ERR1022290.contigs.RAST.CDS.1451

7. 5-MethyltetrahydrofolateL-homocysteine S-methyltransferase, EC 2.1.1.13
   5-Methyltetrahydrofolate + L-homocysteine ⇌ H+ + L-methionine + 5,6,7,8-Tetrahydrofolate  (cytosol)
   Genes: ERR1022290.contigs.RAST.CDS.2811 or ERR1022290.contigs.RAST.CDS.2810

8. Methionine Adenosyltransferase, EC 2.5.1.6
   ATP + H2O + L-methionine → S-Adenosyl-L-methionine + phosphate + Diphosphate  (cytosol)
   Genes: ERR1022290.contigs.RAST.CDS.2213 or ERR1022290.contigs.RAST.CDS.2707

9. cysteine synthase, EC 2.5.1.47
   O-Acetyl-L-serine + Hydrogen sulfide → Acetate + L-cysteine + H+  (cytosol)
   Genes: ERR1022290.contigs.RAST.CDS.405

10. O-Acetyl-L-homoserine succinate-lyase (adding cysteine), EC 2.5.1.48
   O-Acetyl-L-homoserine + L-cysteine → Acetate + L-cystathionine + H+  (cytosol)
   Genes: ERR1022290.contigs.RAST.CDS.359

11. cystathionine b-lyase, EC 4.4.1.8
   L-cystathionine + H2O → L-homocysteine + Ammonium + Pyruvate  (cytosol)
   Genes: ERR1022290.contigs.RAST.CDS.1177

12. O-succinylhomoserine lyase reversible, EC 4.2.99.9
   L-cysteine + O-Succinyl-L-homoserine ⇌ L-cystathionine + H+ + Succinate  (cytosol)
   Genes: ERR1022290.contigs.RAST.CDS.359

13. O-succinylhomoserine lyase (H2S), irreversible, EC 4.2.99.9
   Hydrogen sulfide + O-Succinyl-L-homoserine → H+ + L-homocysteine + Succinate  (cytosol)
   Genes: ERR1022290.contigs.RAST.CDS.1451 or ERR1022290.contigs.RAST.CDS.357

14. homoserine O-succinyltransferase, EC 2.3.1.46
   L-homoserine + Succinyl-CoA → CoA + O-Succinyl-L-homoserine  (cytosol)
   Genes: ERR1022290.contigs.RAST.CDS.2463

15. O-succinylhomoserine lyase (elimination)
   H2O + O-Succinyl-L-homoserine → 2-Oxobutanoate + H+ + Ammonium + Succinate  (cytosol)
   Genes: ERR1022290.contigs.RAST.CDS.359

16. Serine acetyltransferase (EC 2.3.1.30)
   Acetyl-CoA + L-serine → O-Acetyl-L-serine + CoA  (cytosol)
   Genes: ERR1022290.contigs.RAST.CDS.384

17. L-Serine Ammonia-Lyase Ec:4.3.1.17
   L-serine → Ammonium + Pyruvate  (cytosol)
   Genes: ERR1022290.contigs.RAST.CDS.1084 and ERR1022290.contigs.RAST.CDS.1083